AGORA2 Lysinibacillus sphaericus 2362: Peptide metabolism
Organism: Lysinibacillus sphaericus 2362
18 reactions and 5 genes.
Reactions are grouped by the subsystem they have in other AGORA2 strains.

- L-alanyl-L-aspartate + H2O <=> L-alanine + L-aspartate in the cytoplasm. Hydrolysis of L-alanyl-L-aspartate (EC 3.4.11.23), encoded by Lysinibacillus_sphaericus_2362__.RAST.CDS.3329 or Lysinibacillus_sphaericus_2362__.RAST.CDS.3035 or Lysinibacillus_sphaericus_2362__.RAST.CDS.2263 or Lysinibacillus_sphaericus_2362__.RAST.CDS.3492 or Lysinibacillus_sphaericus_2362__.RAST.CDS.2009. MetaNetX MNXR63966.
- L-alanyl-L-glutamine + H2O <=> L-alanine + L-glutamine in the cytoplasm. Hydrolysis of L-alanyl-L-glutamine (EC 3.4.11.23), encoded by Lysinibacillus_sphaericus_2362__.RAST.CDS.3329 or Lysinibacillus_sphaericus_2362__.RAST.CDS.3035 or Lysinibacillus_sphaericus_2362__.RAST.CDS.3492 or Lysinibacillus_sphaericus_2362__.RAST.CDS.2263 or Lysinibacillus_sphaericus_2362__.RAST.CDS.2009. MetaNetX MNXR63967.
- L-alanyl-L-glutamate + H2O <=> L-alanine + L-glutamate in the cytoplasm. Hydrolysis of L-alanyl-L-glutamate (EC 3.4.11.23), encoded by Lysinibacillus_sphaericus_2362__.RAST.CDS.3329 or Lysinibacillus_sphaericus_2362__.RAST.CDS.3035 or Lysinibacillus_sphaericus_2362__.RAST.CDS.2263 or Lysinibacillus_sphaericus_2362__.RAST.CDS.3492 or Lysinibacillus_sphaericus_2362__.RAST.CDS.2009. MetaNetX MNXR46338.
- L-alanylglycine + H2O <=> L-alanine + Glycine in the cytoplasm. Hydrolysis of L-alanylglycine (EC 3.4.11.23), encoded by Lysinibacillus_sphaericus_2362__.RAST.CDS.3329 or Lysinibacillus_sphaericus_2362__.RAST.CDS.3035 or Lysinibacillus_sphaericus_2362__.RAST.CDS.3492 or Lysinibacillus_sphaericus_2362__.RAST.CDS.2263 or Lysinibacillus_sphaericus_2362__.RAST.CDS.2009. MetaNetX MNXR63968.
- L-alanyl-L-histidine + H2O <=> L-alanine + L-histidine in the cytoplasm. Hydrolysis of L-alanyl-L-histidine (EC 3.4.11.23), encoded by Lysinibacillus_sphaericus_2362__.RAST.CDS.3329 or Lysinibacillus_sphaericus_2362__.RAST.CDS.3035 or Lysinibacillus_sphaericus_2362__.RAST.CDS.3492 or Lysinibacillus_sphaericus_2362__.RAST.CDS.2263 or Lysinibacillus_sphaericus_2362__.RAST.CDS.2009. MetaNetX MNXR63969.
- L-alanyl-L-leucine + H2O <=> L-alanine + L-leucine in the cytoplasm. Hydrolysis of L-alanyl-L-leucine (EC 3.4.11.23), encoded by Lysinibacillus_sphaericus_2362__.RAST.CDS.3329 or Lysinibacillus_sphaericus_2362__.RAST.CDS.3035 or Lysinibacillus_sphaericus_2362__.RAST.CDS.2009 or Lysinibacillus_sphaericus_2362__.RAST.CDS.2263 or Lysinibacillus_sphaericus_2362__.RAST.CDS.3492. MetaNetX MNXR14387.
- L-alanyl-L-threonine + H2O <=> L-alanine + L-threonine in the cytoplasm. Hydrolysis of L-alanyl-L-threonine (EC 3.4.11.23), encoded by Lysinibacillus_sphaericus_2362__.RAST.CDS.3329 or Lysinibacillus_sphaericus_2362__.RAST.CDS.3035 or Lysinibacillus_sphaericus_2362__.RAST.CDS.2009 or Lysinibacillus_sphaericus_2362__.RAST.CDS.2263 or Lysinibacillus_sphaericus_2362__.RAST.CDS.3492. MetaNetX MNXR80879.
- H2O + L-methionyl-L-alanine <=> L-alanine + L-methionine in the cytoplasm. Hydrolysis of L-methionyl-L-alanine (EC 3.4.11.23), encoded by Lysinibacillus_sphaericus_2362__.RAST.CDS.3329 or Lysinibacillus_sphaericus_2362__.RAST.CDS.3035 or Lysinibacillus_sphaericus_2362__.RAST.CDS.3492 or Lysinibacillus_sphaericus_2362__.RAST.CDS.2263 or Lysinibacillus_sphaericus_2362__.RAST.CDS.2009. MetaNetX MNXR80876.
- Glycyl-L-methionine + H2O <=> Glycine + L-methionine in the cytoplasm. Hydrolysis of Glycyl-L-methionine (EC 3.4.11.23), encoded by Lysinibacillus_sphaericus_2362__.RAST.CDS.3329 or Lysinibacillus_sphaericus_2362__.RAST.CDS.3035 or Lysinibacillus_sphaericus_2362__.RAST.CDS.2009 or Lysinibacillus_sphaericus_2362__.RAST.CDS.3492 or Lysinibacillus_sphaericus_2362__.RAST.CDS.2263. MetaNetX MNXR63965.
- Glycyl-L-asparagine + H2O <=> L-asparagine + Glycine in the cytoplasm. Hydrolysis of Glycyl-L-asparagine (EC 3.4.11.23), encoded by Lysinibacillus_sphaericus_2362__.RAST.CDS.3329 or Lysinibacillus_sphaericus_2362__.RAST.CDS.3035 or Lysinibacillus_sphaericus_2362__.RAST.CDS.2009 or Lysinibacillus_sphaericus_2362__.RAST.CDS.3492 or Lysinibacillus_sphaericus_2362__.RAST.CDS.2263. MetaNetX MNXR63971.
- Glycyl-L-aspartate + H2O <=> L-aspartate + Glycine in the cytoplasm. Hydrolysis of Glycyl-L-aspartate (EC 3.4.11.23), encoded by Lysinibacillus_sphaericus_2362__.RAST.CDS.3329 or Lysinibacillus_sphaericus_2362__.RAST.CDS.3035 or Lysinibacillus_sphaericus_2362__.RAST.CDS.2009 or Lysinibacillus_sphaericus_2362__.RAST.CDS.2263 or Lysinibacillus_sphaericus_2362__.RAST.CDS.3492. MetaNetX MNXR63975.
- Glycyl-L-glutamine + H2O <=> L-glutamine + Glycine in the cytoplasm. Hydrolysis of Glycyl-L-glutamine (EC 3.4.11.23), encoded by Lysinibacillus_sphaericus_2362__.RAST.CDS.3329 or Lysinibacillus_sphaericus_2362__.RAST.CDS.3035 or Lysinibacillus_sphaericus_2362__.RAST.CDS.2009 or Lysinibacillus_sphaericus_2362__.RAST.CDS.3492 or Lysinibacillus_sphaericus_2362__.RAST.CDS.2263. MetaNetX MNXR63972.
- Glycyl-L-glutamate + H2O <=> L-glutamate + Glycine in the cytoplasm. Hydrolysis of Glycyl-L-glutamate (EC 3.4.11.23), encoded by Lysinibacillus_sphaericus_2362__.RAST.CDS.3329 or Lysinibacillus_sphaericus_2362__.RAST.CDS.3035 or Lysinibacillus_sphaericus_2362__.RAST.CDS.2009 or Lysinibacillus_sphaericus_2362__.RAST.CDS.2263 or Lysinibacillus_sphaericus_2362__.RAST.CDS.3492. MetaNetX MNXR63973.
- Glycylleucine + H2O <=> Glycine + L-leucine in the cytoplasm. Hydrolysis of Glycylleucine (EC 3.4.11.2), encoded by Lysinibacillus_sphaericus_2362__.RAST.CDS.3329 or Lysinibacillus_sphaericus_2362__.RAST.CDS.3035 or Lysinibacillus_sphaericus_2362__.RAST.CDS.2263 or Lysinibacillus_sphaericus_2362__.RAST.CDS.3492 or Lysinibacillus_sphaericus_2362__.RAST.CDS.2009. MetaNetX MNXR100349.
- Glycylphenylalanine + H2O <=> Glycine + L-phenylalanine in the cytoplasm. Hydrolysis of Glycylphenylalanine (EC 3.4.11.2), encoded by Lysinibacillus_sphaericus_2362__.RAST.CDS.3329 or Lysinibacillus_sphaericus_2362__.RAST.CDS.3035 or Lysinibacillus_sphaericus_2362__.RAST.CDS.2009 or Lysinibacillus_sphaericus_2362__.RAST.CDS.2263 or Lysinibacillus_sphaericus_2362__.RAST.CDS.3492. MetaNetX MNXR100357.
- Glycylproline + H2O <=> Glycine + L-proline in the cytoplasm. Hydrolysis of Prolylglycine (EC 3.4.13.18), encoded by Lysinibacillus_sphaericus_2362__.RAST.CDS.3329 or Lysinibacillus_sphaericus_2362__.RAST.CDS.3035 or Lysinibacillus_sphaericus_2362__.RAST.CDS.3492 or Lysinibacillus_sphaericus_2362__.RAST.CDS.2263 or Lysinibacillus_sphaericus_2362__.RAST.CDS.2009. MetaNetX MNXR100360.
- Glycyl-L-tyrosine + H2O <=> Glycine + L-tyrosine in the cytoplasm. Hydrolysis of Glycyl-L-tyrosine (EC 3.4.11.23), encoded by Lysinibacillus_sphaericus_2362__.RAST.CDS.3329 or Lysinibacillus_sphaericus_2362__.RAST.CDS.3035 or Lysinibacillus_sphaericus_2362__.RAST.CDS.3492 or Lysinibacillus_sphaericus_2362__.RAST.CDS.2263 or Lysinibacillus_sphaericus_2362__.RAST.CDS.2009. MetaNetX MNXR29607.
- Gly-Cys + H2O => L-cysteine + Glycine in the cytoplasm. Gly-Cys aminopeptidase, encoded by Lysinibacillus_sphaericus_2362__.RAST.CDS.3329 or Lysinibacillus_sphaericus_2362__.RAST.CDS.3035 or Lysinibacillus_sphaericus_2362__.RAST.CDS.2263 or Lysinibacillus_sphaericus_2362__.RAST.CDS.3492 or Lysinibacillus_sphaericus_2362__.RAST.CDS.2009. MetaNetX MNXR29604.